Lysine metabolism in Oceanococcus atlanticus 22II S10r2
Subsystem of EMBL GEMs Oceanococcus atlanticus 22II S10r2, a genome-scale metabolic model of Oceanococcus atlanticus 22II S10r2. It holds 6 reactions and 4 genes.
The model file names no subsystems; reactions are grouped by the subsystem or pathway that their identifiers have in BiGG, VMH, KEGG or MetaCyc, so a group may be only a fragment of its pathway.

1. Lysine oxygenase, EC 1.13.12.2
   L-Lysine + O2 => CO2 + H+ + H2O + 5-Aminopentanamide  (cytosol)

2. APENTAMAH, EC 3.5.1.30
   H2O + 5-Aminopentanamide => 5-Aminopentanoate + Ammonia  (cytosol)

3. 5-aminopentanoate:2-oxoglutarate aminotransferase, EC 2.6.1.48
   2-Oxoglutarate + 5-Aminopentanoate <=> L-Glutamate + 5-Oxopentanoate  (cytosol)

4. Glutarate-semialdehyde:NAD+ oxidoreductase, EC 1.2.1.20
   H2O + NAD+ + 5-Oxopentanoate => 2 H+ + NADH + Glutarate  (cytosol)
   Genes: WP_083560885.1 or WP_083561828.1

5. Glutaryl-CoA synthetase, EC 6.2.1.6
   ATP + CoA + Glutarate => ADP + Phosphate + Glutaryl-CoA  (cytosol)
   Genes: WP_083560116.1

6. Glutaryl-CoA dehydrogenase (citosol), EC 1.3.99.7
   FAD + H+ + Glutaryl-CoA => Crotonoyl-CoA + CO2 + FADH2  (cytosol)
   Genes: WP_083559606.1

Genes: WP_083560116.1, WP_083559606.1, WP_083560885.1, WP_083561828.1